CoA synthesis in Bifidobacterium longum subsp longum NCIMB8809
Subsystem of AGORA2 Bifidobacterium longum subsp longum NCIMB8809, a genome-scale metabolic model of Bifidobacterium longum subsp longum NCIMB8809, version 2.01. It holds 9 reactions and 6 genes.

reaction | equation | compartment | EC | gene rule | PMID
ACPS1: acyl-carrier protein synthase | apoprotein + CoA => acyl carrier protein + H+ + adenosine 3,5-bismonophosphate(4-) | cytosol | 2.7.8.7 | Bifidobacterium_longum_subsp_longum_NCIMB8809__.RAST.CDS.1791 | -
MOHMT: 3-methyl-2-oxobutanoate hydroxymethyltransferase | 3-methyl-2-oxobutanoate + H2O + 5,10-Methylenetetrahydrofolate => 2-Dehydropantoate + 5,6,7,8-Tetrahydrofolate | cytosol | 2.1.2.11 | - | -
DPRr: 2 dehydropantoate 2 reductase | 2-Dehydropantoate + H+ + NADPH <=> NADP+ + (R)-Pantoate | cytosol | 1.1.1.169 | Bifidobacterium_longum_subsp_longum_NCIMB8809__.RAST.CDS.102 or Bifidobacterium_longum_subsp_longum_NCIMB8809__.RAST.CDS.100 | -
PANTS: pantothenate synthase | beta-alanine + ATP + (R)-Pantoate => AMP + H+ + (R)-Pantothenate + Diphosphate | cytosol | 6.3.2.1 | - | -
PNTK: Pantothenate Kinase | ATP + (R)-Pantothenate => D-4-Phosphopantothenate + ADP + H+ | cytosol | 2.7.1.33 | Bifidobacterium_longum_subsp_longum_NCIMB8809__.RAST.CDS.455 | -
PPNCL3: Phosphopantothenate-Cysteine Ligase | D-4-Phosphopantothenate + ATP + L-cysteine => N-((R)-4-Phosphopantothenoyl)-L-cysteine + AMP + H+ + Diphosphate | cytosol | 6.3.2.-, 6.3.2.5 | - | -
PPCDC: Phosphopantothenoylcysteine Decarboxylase | N-((R)-4-Phosphopantothenoyl)-L-cysteine + H+ => CO2 + Pantetheine 4-phosphate | cytosol | 4.1.1.36 | - | -
PTPAT: Phosphopantetheine Adenylyltransferase (Ec 2.7.7.3) | ATP + H+ + Pantetheine 4-phosphate => Dephospho-CoA + Diphosphate | cytosol | - | Bifidobacterium_longum_subsp_longum_NCIMB8809__.RAST.CDS.306 | -
DPCOAK: Dephospho Coenzyme A Kinase | ATP + Dephospho-CoA => ADP + CoA + H+ | cytosol | 2.7.1.24 | Bifidobacterium_longum_subsp_longum_NCIMB8809__.RAST.CDS.634 | -

Genes: Bifidobacterium_longum_subsp_longum_NCIMB8809__.RAST.CDS.1791, Bifidobacterium_longum_subsp_longum_NCIMB8809__.RAST.CDS.634, Bifidobacterium_longum_subsp_longum_NCIMB8809__.RAST.CDS.102, Bifidobacterium_longum_subsp_longum_NCIMB8809__.RAST.CDS.100, Bifidobacterium_longum_subsp_longum_NCIMB8809__.RAST.CDS.455, Bifidobacterium_longum_subsp_longum_NCIMB8809__.RAST.CDS.306